Organism: Chenopodium quinoa
Source: MapMan bin assignment (MapMan store resource 546)

A1 (33):
aur62041738-ra, aur62011938-ra, aur62024066-ra, aur62024676-ra, aur62029594-ra, aur62034351-ra, aur62004472-ra, aur62023564-ra, aur62001101-ra, aur62007143-ra, aur62000143-ra, aur62036574-ra, aur62024062-ra, aur62029598-ra, aur62032254-ra, aur62031170-ra, aur62013749-ra, aur62008926-ra, aur62031160-ra, aur62031163-ra, aur62031164-ra, aur62038645-ra, aur62011834-ra, aur62023402-ra, aur62036577-ra,
aur62044700-ra, aur62036578-ra, aur62019324-ra, aur62023478-ra, aur62041739-ra, aur62022357-ra, aur62018869-ra, aur62029592-ra

A2 (19):
aur62021981-ra, aur62031240-ra, aur62003858-ra, aur62003859-ra, aur62033249-ra, aur62022444-ra, aur62012675-ra, aur62003542-ra, aur62039245-ra, aur62021334-ra, aur62039312-ra, aur62022442-ra, aur62009797-ra, aur62001949-ra, aur62022441-ra, aur62039310-ra, aur62017855-ra, aur62027463-ra, aur62001948-ra

C (11):
aur62000192-ra, aur62001657-ra, aur62006542-ra, aur62020120-ra, aur62023323-ra, aur62023324-ra, aur62023325-ra, aur62029591-ra, aur62034844-ra, aur62038007-ra, aur62038009-ra

D (18):
aur62000725-ra, aur62004279-ra, aur62005239-ra, aur62009812-ra, aur62010577-ra, aur62011137-ra, aur62011529-ra, aur62012387-ra, aur62013350-ra, aur62015262-ra, aur62016351-ra, aur62017313-ra, aur62018063-ra, aur62021790-ra, aur62026219-ra, aur62031515-ra, aur62036730-ra, aur62038124-ra

MapMan bin: Lipid metabolism > glycerolipid metabolism > glycerolipid degradation > phospholipase activities
Identifier: 5.2.10.2
Parent bin: Lipid metabolism > glycerolipid metabolism > glycerolipid degradation
Child terms with annotated genes: Lipid metabolism > glycerolipid metabolism > glycerolipid degradation > phospholipase activities > phospholipase A1 activities (33); Lipid metabolism > glycerolipid metabolism > glycerolipid degradation > phospholipase activities > phospholipase A2 activities (19); Lipid metabolism > glycerolipid metabolism > glycerolipid degradation > phospholipase activities > phospholipase C activities (11); Lipid metabolism > glycerolipid metabolism > glycerolipid degradation > phospholipase activities > phospholipase D activities (18)
